Urea degradation in Dietzia timorensis

Class: Nitrogen metabolism. Proteins placed by automatic annotation (unreviewed entries).

Sub-pathway: CO(2) and NH(3) from urea (urease route)
Step 1 of 1: urease (EC 3.5.1.5). Genes: ureC (BJL86_3334, A0A173LQ55)
  urea + 2 H2O + H(+) = hydrogencarbonate + 2 NH4(+) [RHEA:20557]
